Purine salvage in Anoxybacillus flavithermus WK1

Genome GCF_000019045.1 (Bacilli); 4 of 5 orthologous groups present.

- DeoD, Purine-nucleoside phosphorylase (COG0813; EC 2.4.2.1): AFLV_RS07345 (WP_006318575.1, 234 aa)
  (1) a purine D-ribonucleoside + phosphate = a purine nucleobase + alpha-D-ribose 1-phosphate. (2) a purine 2'-deoxy-D-ribonucleoside + phosphate = a purine nucleobase + 2-deoxy-alpha-D-ribose 1-phosphate
- XapA, Purine nucleoside phosphorylase (COG0005; EC 2.4.2.1): AFLV_RS05380 (WP_012574647.1, 274 aa)
  (1) a purine D-ribonucleoside + phosphate = a purine nucleobase + alpha-D-ribose 1-phosphate. (2) a purine 2'-deoxy-D-ribonucleoside + phosphate = a purine nucleobase + 2-deoxy-alpha-D-ribose 1-phosphate
- Apt, Adenine/guanine phosphoribosyltransferases (COG0503; EC 2.4.2.7): AFLV_RS00260 (WP_012573805.1, 274 aa), AFLV_RS04035 (WP_004889284.1, 170 aa)
  AMP + diphosphate = 5-phospho-alpha-D-ribose 1-diphosphate + adenine
- HptA, Hypoxanthine-guanine phosphoribosyltransferase (COG0634; EC 2.4.2.8): AFLV_RS00375 (WP_009360757.1, 181 aa)
  IMP + diphosphate = hypoxanthine + 5-phospho-alpha-D-ribose 1-diphosphate
Not found in this genome: Hpt1 (COG2236)
